Glycogen biosynthesis in Vreelandella sulfidaeris

Class: Glycan biosynthesis. Proteins placed by automatic annotation (unreviewed entries).

Member: starch synthase (EC 2.4.1.21). Genes: glgA (DQ400_07280, A0A365TRI3)
  [(1->4)-alpha-D-glucosyl](n) + ADP-alpha-D-glucose = [(1->4)-alpha-D-glucosyl](n+1) + ADP + H(+) [RHEA:18189]
Other members. Genes: glgB (DQ400_07240, A0A365TQA3)
